Pyruvate oxidation in Sandaracinobacteroides saxicola M6

Genome GCF_014117445.1 (Alphaproteobacteria); 7 of 10 orthologous groups present.

- AcoB, Pyruvate/2-oxoglutarate/acetoin dehydrogenase complex, dehydrogenase (E1) component, beta subunit (COG0022; EC 1.2.4.1): H3309_RS03405 (WP_182298463.1, 475 aa), H3309_RS13055 (WP_182295121.1, 335 aa), H3309_RS17040 (WP_182296591.1, 663 aa)
- AceF, Pyruvate/2-oxoglutarate dehydrogenase complex, dihydrolipoamide acyltransferase (E2) component (COG0508; EC 2.3.1.12): H3309_RS00775 (WP_182296589.1, 78 aa), H3309_RS03395 (WP_182297380.1, 468 aa), H3309_RS03405 (WP_182298463.1, 475 aa), H3309_RS13060 (WP_182295122.1, 77 aa), H3309_RS13065 (WP_182295123.1, 223 aa), H3309_RS15945 (WP_182298858.1, 421 aa)
- PorA, Pyruvate:ferredoxin oxidoreductase or related 2-oxoacid:ferredoxin oxidoreductase, alpha subunit (COG0674; EC 1.2.7.1): H3309_RS03900 (WP_182297466.1, 624 aa)
- PorB, Pyruvate:ferredoxin oxidoreductase or related 2-oxoacid:ferredoxin oxidoreductase, beta subunit (COG1013; EC 1.2.7.1): H3309_RS03915 (WP_182297469.1, 340 aa)
- PorG, Pyruvate:ferredoxin oxidoreductase or related 2-oxoacid:ferredoxin oxidoreductase, gamma subunit (COG1014; EC 1.2.7.1): H3309_RS00920 (WP_243453792.1, 1146 aa), H3309_RS03900 (WP_182297466.1, 624 aa)
- AcoA, TPP-dependent pyruvate or acetoin dehydrogenase subunit alpha (COG1071; EC 1.2.4.1): H3309_RS03410 (WP_182297382.1, 350 aa), H3309_RS13050 (WP_182295120.1, 324 aa), H3309_RS17040 (WP_182296591.1, 663 aa)
- AceE, Pyruvate dehydrogenase complex, dehydrogenase (E1) component (COG2609; EC 1.2.4.1): H3309_RS11850 (WP_182294902.1, 772 aa)
Not found in this genome: PorD (COG1144), PflD (COG1882), PDC1 (COG3961)
